Dimethylallyl diphosphate biosynthesis in Salisediminibacterium halotolerans

Class: Isoprenoid biosynthesis. Proteins placed by automatic annotation (unreviewed entries).

Sub-pathway: dimethylallyl diphosphate from (2E)-4-hydroxy-3-methylbutenyl diphosphate
Step 1 of 1: 4-hydroxy-3-methylbut-2-enyl diphosphate reductase (EC 1.17.7.4). Genes: ispH (SAMN05444126_10683, A0A1H9S7X9)
  dimethylallyl diphosphate + 2 oxidized [2Fe-2S]-[ferredoxin] + H2O = (2E)-4-hydroxy-3-methylbut-2-enyl diphosphate + 2 reduced [2Fe-2S]-[ferredoxin] + 2 H(+) [RHEA:24825]
  isopentenyl diphosphate + 2 oxidized [2Fe-2S]-[ferredoxin] + H2O = (2E)-4-hydroxy-3-methylbut-2-enyl diphosphate + 2 reduced [2Fe-2S]-[ferredoxin] + 2 H(+) [RHEA:24488]
